Organism: Thyridium curvatum. Proteins placed by automatic annotation (unreviewed entries).

Sub-pathway: (R)-lactate from methylglyoxal
Step 1 of 2: lactoylglutathione lyase (EC 4.4.1.5). Genes: E0L32_005351 (A0A507BBA9)
  (R)-S-lactoylglutathione = methylglyoxal + glutathione [RHEA:19069]
Step 2 of 2: hydroxyacylglutathione hydrolase (EC 3.1.2.6). Genes: E0L32_012253 (A0A507BDC1)
  an S-(2-hydroxyacyl)glutathione + H2O = a 2-hydroxy carboxylate + glutathione + H(+) [RHEA:21864]

Pathway: methylglyoxal degradation (secondary metabolite metabolism) in Thyridium curvatum.
